A KEGG organism pathway
Organism: Cytobacillus gottheilii (Prokaryotes > Bacteria > Bacilli > Cytobacillus)
Derived from the reference map by orthology, which does not show that the pathway is active here.
Only part of this genome's gene assignments is listed here.

[Reactions]
* L-Tyrosine <=> 3-(4-Hydroxyphenyl)pyruvate. L-Tyrosine + 2-Oxoglutarate <=> 3-(4-Hydroxyphenyl)pyruvate + L-Glutamate (R00734, EC 2.6.1.1, 2.6.1.9). Catalysed by aspartate aminotransferase: J1899_14005; histidinol-phosphate aminotransferase: J1899_14145.
* 4-Hydroxyphenylacetate => 3,4-Dihydroxyphenylacetate. 4-Hydroxyphenylacetate + Oxygen + NADH + H+ <=> 3,4-Dihydroxyphenylacetate + NAD+ + H2O (R02698, EC 1.14.14.9). Catalysed by 4-hydroxyphenylacetate 3-monooxygenase: hpaB (J1899_15635).
* 3-Hydroxyphenylacetate => 3,4-Dihydroxyphenylacetate. 3-Hydroxyphenylacetate + Oxygen + NADH + H+ <=> 3,4-Dihydroxyphenylacetate + NAD+ + H2O (R03299, EC 1.14.14.9). Catalysed by 4-hydroxyphenylacetate 3-monooxygenase: hpaB.
* 3,4-Dihydroxyphenylethyleneglycol <=> 3,4-Dihydroxymandelaldehyde. 3,4-Dihydroxyphenylethyleneglycol + NAD+ <=> 3,4-Dihydroxymandelaldehyde + NADH + H+ (R04880, EC 1.1.1.1). Catalysed by S-(hydroxymethyl)glutathione dehydrogenase / alcohol dehydrogenase: J1899_03255, J1899_05435, J1899_12195; acetaldehyde dehydrogenase / alcohol dehydrogenase: adhE (J1899_15920).

This pathway is Tyrosine metabolism - Cytobacillus gottheilii.
KEGG pathway cgot00350
Class: Metabolism > Amino acid metabolism
